Organism: Candidatus Fonsibacter ubiquis LSUCC0530, genome GCF_002688585.1 (Alphaproteobacteria); 5 of 5 orthologous groups of one pathway present.

- GcvP1, Glycine cleavage system protein P (pyridoxal-binding), N-terminal domain (COG0403; EC 1.4.4.2): CR143_RS04025 (WP_099340551.1, 953 aa)
  N(6)-[(R)-lipoyl]-L-lysyl-[glycine-cleavage complex H protein] + glycine + H(+) = N(6)-[(R)-S(8)-aminomethyldihydrolipoyl]-L-lysyl-[glycine-cleavage complex H protein] + CO2
- GcvP2, Glycine cleavage system protein P (pyridoxal-binding), C-terminal domain (COG1003; EC 1.4.4.2): CR143_RS04025 (WP_099340551.1, 953 aa)
  N(6)-[(R)-lipoyl]-L-lysyl-[glycine-cleavage complex H protein] + glycine + H(+) = N(6)-[(R)-S(8)-aminomethyldihydrolipoyl]-L-lysyl-[glycine-cleavage complex H protein] + CO2
- GcvT, Glycine cleavage system protein T (aminomethyltransferase) (COG0404; EC 2.1.2.10): CR143_RS04035 (WP_099340553.1, 374 aa)
  N(6)-[(R)-S(8)-aminomethyldihydrolipoyl]-L-lysyl-[protein] + (6S)-5,6,7,8-tetrahydrofolate = N(6)-[(R)-dihydrolipoyl]-L-lysyl-[protein] + (6R)-5,10-methylene-5,6,7,8-tetrahydrofolate + NH4(+)
- GcvH, Glycine cleavage system protein H (lipoate-binding) (COG0509): CR143_RS04030 (WP_099340552.1, 126 aa)
- Lpd, Dihydrolipoyl dehydrogenase (COG1249; EC 1.8.1.4): CR143_RS05575 (WP_099340836.1, 465 aa)
  N(6)-[(R)-dihydrolipoyl]-L-lysyl-[protein] + NAD(+) = N(6)-[(R)-lipoyl]-L-lysyl-[protein] + NADH + H(+)

Pathway or system: Glycine cleavage.
